# Mismatch repair - Pan troglodytes (chimpanzee)
KEGG pathway ptr03430
Organism: Pan troglodytes (chimpanzee) (Eukaryotes > Animals > Mammals > Primates)
Genes are placed on KEGG's reference pathway by orthology. The organism may not use every step.
Class: Genetic Information Processing > Replication and repair

DNA mismatch repair (MMR) is a highly conserved biological pathway that plays a key role in maintaining genomic stability. MMR corrects DNA mismatches generated during DNA replication, thereby preventing mutations from becoming permanent in dividing cells. MMR also suppresses homologous recombination and was recently shown to play a role in DNA damage signaling. Defects in MMR are associated with genome-wide instability, predisposition to certain types of cancer including HNPCC, resistance to certain chemotherapeutic agents, and abnormalities in meiosis and sterility in mammalian systems. The Escherichia coli MMR pathway has been extensively studied and is well characterized. In E. coli, the mismatch-activated MutS-MutL-ATP complex licenses MutH to incise the nearest unmethylated GATC sequence. UvrD and an exonuclease generate a gap. This gap is filled by pol III and DNA ligase. The GATC sites are then methylated by Dam. Several human MMR proteins have been identified based on their homology to E. coli MMR proteins. These include human homologs of MutS and MutL. Although E. coli MutS and MutL proteins are homodimers, human MutS and MutL homologs are heterodimers. The role of hemimethylated dGATC sites as a signal for strand discrimination is not conserved from E. coli to human. Human MMR is presumed to be nick-directed in vivo, and is thought to discriminate daughter and template strands using a strand-specific nick.

Genes:
* SSBP1 (741448): single-stranded DNA-binding protein, mitochondrial isoform X2 [K03111]
* PMS2 (463257): mismatch repair endonuclease PMS2 isoform X2 [K10858]
* UPK3B (100611882): DNA mismatch repair protein MutL isoform X1 [K10858]
* 742579: LOW QUALITY PROTEIN: mismatch repair endonuclease PMS2 [K10858]
* MLH1 (747104): DNA mismatch repair protein Mlh1 isoform X1 [K08734]
* MSH6 (459218): DNA mismatch repair protein Msh6 isoform X1 [K08737]
* MSH2 (107973458): DNA mismatch repair protein Msh2 [K08735]
* MSH3 (735384): LOW QUALITY PROTEIN: DNA mismatch repair protein Msh3 [K08736]
* MLH3 (453043): DNA mismatch repair protein Mlh3 isoform X2 [K08739]
* RFC1 (461174): replication factor C subunit 1 isoform X2 [K10754]
* RFC2 (463467): replication factor C subunit 2 isoform X1 [K10755]
* RFC4 (100609026): replication factor C subunit 4 isoform X1 [K10755]
* RFC5 (741099): replication factor C subunit 5 isoform X1 [K10756]
* RFC3 (452533): replication factor C subunit 3 isoform X2 [K10756]
* PCNA (458081): proliferating cell nuclear antigen [K04802]
* EXO1 (457856): exonuclease 1 isoform X1 [K10746; EC 3.1.-.-]
* RPA1 (454414): replication protein A 70 kDa DNA-binding subunit isoform X2 [K07466]
* RPA2 (456680): LOW QUALITY PROTEIN: replication protein A 32 kDa subunit [K10739]
* RPA3 (472290): replication protein A 14 kDa subunit [K10740]
* RPA4 (736976): replication protein A 30 kDa subunit [K10741]
* POLD1 (456228): DNA polymerase delta catalytic subunit [K02327; EC 2.7.7.7]
* POLD2 (472654): DNA polymerase delta subunit 2 [K02328]
* POLD3 (451422): DNA polymerase delta subunit 3 isoform X2 [K03504]
* POLD4 (451366): DNA polymerase delta subunit 4 [K03505]
* LIG1 (468936): DNA ligase 1 isoform X1 [K10747; EC 6.5.1.1, 6.5.1.6, 6.5.1.7]
